Organism: Quercus lobata
Source: MapMan bin assignment (PLAZA 5.0)

Genes assigned to this bin (2):
- LOC115972095 (delta(7)-sterol-C5(6)-desaturase-like)
- LOC115975774 (delta(7)-sterol-C5(6)-desaturase-like)

MapMan bin: Lipid metabolism > phytosterol biosynthesis > plant sterol pathway > delta7-sterol C-5 desaturase
Identifier: 5.5.1.5
Parent bin: Lipid metabolism > phytosterol biosynthesis > plant sterol pathway
